Carbohydrates and related molecules in Sediminispirochaeta smaragdinae DSM 11293
Subsystem of EMBL GEMs Sediminispirochaeta smaragdinae DSM 11293, a genome-scale metabolic model of Sediminispirochaeta smaragdinae DSM 11293. It holds 10 reactions and 5 genes.
The model file names no subsystems; reactions are grouped by the subsystem or pathway that their identifiers have in BiGG, VMH, KEGG or MetaCyc, so a group may be only a fragment of its pathway.

1. Aldehyde dehydrogenase  propanal  NAD (ALDD3)
   H2O + NAD+ + Propanal => 2 H+ + NADH + Propionate (n-C3:0)  (cytosol)
   Genes: WP_013255306.1

2. Aldehyde dehydrogenase  aminoacetaldehyde  NAD (ALDD31_1)
   H2O + NAD+ + Aminoacetaldehyde => Glycine + H+ + NADH  (cytosol)
   Genes: WP_013255306.1

3. Aldehyde dehydrogenase  hexanal  NAD (ALDD6), EC 1.2.1.3, 1.2.1.36, 1.2.1.48
   H2O + NAD+ + Hexanal => 2 H+ + Hexanoate (n-C6:0) + NADH  (cytosol)
   Genes: WP_013255306.1

4. Arabinose reductase (ARABRr), EC 1.1.1.2, 1.1.1.21
   L-Arabinose + H+ + NADPH <=> NADP+ + L Arabinitol  (cytosol)
   Genes: WP_013256323.1

5. Glyoxalate carboligase (GLXCBL), EC 4.1.1.47
   2 Glyoxylate + H+ => CO2 + 2 Hydroxy 3 oxopropanoate  (cytosol)

6. 2 hydroxy 3 oxopropionate reductase  NAD (HOXPRx), EC 1.1.1, 1.1.1.60
   (R)-Glycerate + NAD+ <=> H+ + NADH + 2 Hydroxy 3 oxopropanoate  (cytosol)
   Genes: WP_013253645.1

7. Alpha N arabinofuranosidase (LAAF)
   3 H2O + Alpha L Arabinan => 3 L-Arabinose  (extracellular space)
   Genes: WP_013255223.1

8. Methyl cis aconitase (MCA)
   2-Methylcitrate <=> Methylisocitrate  (cytosol)

9. Maltodextrin glucosidase  dextrin (MLTG6)
   2 H2O + Dextrin => 2 D-Glucose  (cytosol)
   Genes: WP_013255309.1

10. B phosphoglucomutase (PGMT_B), EC 5.4.2.6
   Beta D glucose 6 phosphate <=> Beta D Glucose 1 phosphate  (cytosol)

Genes: WP_013255306.1, WP_013256323.1, WP_013253645.1, WP_013255223.1, WP_013255309.1